Organism: Nitratireductor arenosus. Proteins placed by automatic annotation (unreviewed entries).

Member: apolipoprotein N-acyltransferase (EC 2.3.1.269). Genes: lnt (GN330_13230, A0A844QGG8)
  N-terminal S-1,2-diacyl-sn-glyceryl-L-cysteinyl-[lipoprotein] + a glycerophospholipid = N-acyl-S-1,2-diacyl-sn-glyceryl-L-cysteinyl-[lipoprotein] + a 2-acyl-sn-glycero-3-phospholipid + H(+) [RHEA:48228]

Pathway: lipoprotein biosynthesis (N-acyl transfer) (protein modification) in Nitratireductor arenosus.
